Organism: Zea mays
Source: MapMan bin assignment (MapMan store resource 537)

DOM34-HBS1 aberrant mRNA detection complex (3):
- LOC103645758 (HBS1-like protein)
- LOC103642014 (HBS1-like protein)
- LOC103645815 (protein PELOTA 1)

Ribosome-associated Quality Control (RQC) complex (3):
LOC100280382, LOC103647118, LOC103650540

Peptidyl-tRNA hydrolase (1):
LOC103648441

MapMan bin: RNA processing > RNA homeostasis > NGD No-Go Decay
Identifier: 16.4.7
Parent bin: RNA processing > RNA homeostasis
Child terms with annotated genes: RNA processing > RNA homeostasis > NGD No-Go Decay > DOM34-HBS1 aberrant mRNA detection complex (3); RNA processing > RNA homeostasis > NGD No-Go Decay > Ribosome-associated Quality Control (RQC) complex (3); RNA processing > RNA homeostasis > NGD No-Go Decay > peptidyl-tRNA hydrolase (VMS1) (1)
